# Protein modification > cysteine disulfide formation > chloroplast

Organism: Lactuca sativa
Source: MapMan bin assignment (PLAZA 5.0)

Protein modification > cysteine disulfide formation > chloroplast > thiol-disulfide oxidoreductase (LTO1) (1):
Lsat_1_v5_gn_2_75281

Protein modification > cysteine disulfide formation > chloroplast > protein disulfide isomerase (LQY1) (1):
Lsat_1_v5_gn_9_46261

Protein modification > cysteine disulfide formation > chloroplast > protein disulfide isomerase (SCO2/CYO1) (1):
- Lsat_1_v5_gn_9_110080

Identifier: 18.12.2
Parent bin: Protein modification > cysteine disulfide formation
Child terms with annotated genes: Protein modification > cysteine disulfide formation > chloroplast > thiol-disulfide oxidoreductase (LTO1) (1); Protein modification > cysteine disulfide formation > chloroplast > protein disulfide isomerase (LQY1) (1); Protein modification > cysteine disulfide formation > chloroplast > protein disulfide isomerase (SCO2/CYO1) (1)
